A KEGG organism pathway
Organism: Mycobacterium heckeshornense (Prokaryotes > Bacteria > Actinomycetota > Mycobacterium)
Projected from a reference pathway through KEGG orthologs, so not all of it need apply to this organism.

## Reaction sequence 1
1. Pyruvate + Thiamin diphosphate => 2-(alpha-Hydroxyethyl)thiamine diphosphate. Pyruvate + Thiamin diphosphate <=> 2-(alpha-Hydroxyethyl)thiamine diphosphate + CO2 (R00014, EC 1.2.4.1). Catalysed by pyruvate dehydrogenase E1 component subunit alpha: JMUB5695_01557; pyruvate dehydrogenase E1 component subunit beta: bkdB_1 (JMUB5695_01556); pyruvate dehydrogenase E1 component: aceE (JMUB5695_02086).
2. 2-(alpha-Hydroxyethyl)thiamine diphosphate + Enzyme N6-(lipoyl)lysine <=> [Dihydrolipoyllysine-residue acetyltransferase] S-acetyldihydrolipoyllysine + Thiamin diphosphate (R03270, EC 1.2.4.1). Catalysed by pyruvate dehydrogenase E1 component subunit alpha: JMUB5695_01557; pyruvate dehydrogenase E1 component subunit beta: bkdB_1; pyruvate dehydrogenase E1 component: aceE.
3. [Dihydrolipoyllysine-residue acetyltransferase] S-acetyldihydrolipoyllysine <=> Acetyl-CoA + Enzyme N6-(dihydrolipoyl)lysine. Acetyl-CoA + Enzyme N6-(dihydrolipoyl)lysine <=> CoA + [Dihydrolipoyllysine-residue acetyltransferase] S-acetyldihydrolipoyllysine (R02569, EC 2.3.1.12). Catalysed by pyruvate dehydrogenase E2 component (dihydrolipoyllysine-residue acetyltransferase): JMUB5695_01555, JMUB5695_02134.
Alternative to steps 1-3: Pyruvate => Acetyl-CoA. Pyruvate + CoA + NAD+ <=> Acetyl-CoA + CO2 + NADH + H+ (R00209, EC 1.2.1.104). Catalysed by pyruvate dehydrogenase E1 component subunit alpha: JMUB5695_01557; pyruvate dehydrogenase E1 component subunit beta: bkdB_1; pyruvate dehydrogenase E1 component: aceE; dihydrolipoyl dehydrogenase: lpdC (JMUB5695_04202); pyruvate dehydrogenase E2 component (dihydrolipoyllysine-residue acetyltransferase): JMUB5695_01555, JMUB5695_02134. Alternatively: 2 Reduced ferredoxin + Acetyl-CoA + CO2 + 2 H+ <=> 2 Oxidized ferredoxin + Pyruvate + CoA (R01196, EC 1.2.7.11). Catalysed by 2-oxoglutarate/2-oxoacid ferredoxin oxidoreductase subunit alpha: JMUB5695_01907; 2-oxoglutarate/2-oxoacid ferredoxin oxidoreductase subunit beta: korB (JMUB5695_01908).
4. Enzyme N6-(dihydrolipoyl)lysine <=> Enzyme N6-(lipoyl)lysine. Enzyme N6-(dihydrolipoyl)lysine + NAD+ <=> Enzyme N6-(lipoyl)lysine + NADH + H+ (R07618, EC 1.8.1.4). Catalysed by dihydrolipoyl dehydrogenase: lpdC.

## Reaction sequence 2
1. Acetyl-CoA <=> Acetyl phosphate. Acetyl-CoA + Orthophosphate <=> CoA + Acetyl phosphate (R00230, EC 2.3.1.8). Catalysed by phosphate acetyltransferase: pta (JMUB5695_04290).
2. Acetyl phosphate <=> Acetate. ATP + Acetate <=> ADP + Acetyl phosphate (R00315, EC 2.7.2.1). Catalysed by acetate kinase: ackA (JMUB5695_04289).

## Further reactions
Pyruvate <=> Phosphoenolpyruvate. ATP + Pyruvate + Orthophosphate <=> AMP + Phosphoenolpyruvate + Diphosphate (R00206, EC 2.7.9.1). Catalysed by pyruvate, orthophosphate dikinase: ppdK_1 (JMUB5695_00912), ppdK_2 (JMUB5695_01368).
Oxaloacetate <=> (S)-Malate. (S)-Malate + NAD+ <=> Oxaloacetate + NADH + H+ (R00342, EC 1.1.1.37). Catalysed by malate dehydrogenase: mdh (JMUB5695_01614).
Pyruvate <=> Phosphoenolpyruvate. ATP + Pyruvate + H2O <=> AMP + Phosphoenolpyruvate + Orthophosphate (R00199, EC 2.7.9.2). Catalysed by pyruvate, water dikinase: ppsA (JMUB5695_01463).
Phosphoenolpyruvate => Pyruvate. ATP + Pyruvate <=> ADP + Phosphoenolpyruvate (R00200, EC 2.7.1.40). Catalysed by pyruvate kinase: pyk (JMUB5695_02692).
Acetyl phosphate => Acetate. Acetyl phosphate + H2O <=> Acetate + Orthophosphate (R00317, EC 3.6.1.7). Catalysed by acylphosphatase: acyP (JMUB5695_03325).
Acetate <=> Acetyl adenylate. ATP + Acetate <=> Diphosphate + Acetyl adenylate (R00316, EC 6.2.1.1). Catalysed by acetyl-CoA synthetase: JMUB5695_04655, acsA (JMUB5695_00366), JMUB5695_01558.
Acetyl adenylate <=> Acetyl-CoA. Acetyl adenylate + CoA <=> AMP + Acetyl-CoA (R00236, EC 6.2.1.1). Catalysed by acetyl-CoA synthetase: JMUB5695_04655, acsA, JMUB5695_01558.
Acetyl-CoA => Acetoacetyl-CoA. 2 Acetyl-CoA <=> CoA + Acetoacetyl-CoA (R00238, EC 2.3.1.9). Catalysed by acetyl-CoA C-acetyltransferase: fadA2 (JMUB5695_04463), JMUB5695_00480, fadA5_1 (JMUB5695_00502), ltp3 (JMUB5695_00523), JMUB5695_00612, atoB_1 (JMUB5695_00677), fadA5_2 (JMUB5695_00704), fadI (JMUB5695_00756), JMUB5695_00784, fadA_1 (JMUB5695_01070), JMUB5695_01186, fadA5_3 (JMUB5695_01251), fadA3 (JMUB5695_01312), fadA4 (JMUB5695_01718), JMUB5695_01747, JMUB5695_02447.
Acetyl-CoA => (S)-Malate. (S)-Malate + CoA <=> Acetyl-CoA + H2O + Glyoxylate (R00472, EC 2.3.3.9). Catalysed by malate synthase: glcB (JMUB5695_02521).
(S)-Malate <=> Pyruvate. (S)-Malate + NAD+ <=> Pyruvate + CO2 + NADH + H+ (R00214, EC 1.1.1.38). Catalysed by malate dehydrogenase (oxaloacetate-decarboxylating): JMUB5695_01615.
Pyruvate => Acetate. Pyruvate + Ubiquinone + H2O <=> Acetate + Ubiquinol + CO2 (R03145, EC 1.2.5.1). Catalysed by pyruvate dehydrogenase (quinone): poxB (JMUB5695_00344).
Acetyl-CoA => Malonyl-CoA. ATP + Acetyl-CoA + HCO3- <=> ADP + Orthophosphate + Malonyl-CoA (R00742, EC 6.4.1.2). Catalysed by acetyl-CoA carboxylase biotin carboxyl carrier protein: JMUB5695_03603; acetyl-CoA/propionyl-CoA/long-chain acyl-CoA carboxylase, biotin carboxylase, biotin carboxyl carrier protein: accA3 (JMUB5695_03691); acetyl-CoA/propionyl-CoA carboxylase carboxyl transferase subunit: accD6 (JMUB5695_02080).
Acetyl-CoA => alpha-Isopropylmalate. alpha-Isopropylmalate + CoA <=> Acetyl-CoA + 3-Methyl-2-oxobutanoic acid + H2O (R01213, EC 2.3.3.13). Catalysed by 2-isopropylmalate synthase: leuA_1 (JMUB5695_00307).
Phosphoenolpyruvate => Pyruvate. Nucleoside triphosphate + Pyruvate <=> NDP + Phosphoenolpyruvate (R02320, EC 2.7.1.40). Catalysed by pyruvate kinase: pyk.
Oxaloacetate <=> Phosphoenolpyruvate. GTP + Oxaloacetate <=> GDP + Phosphoenolpyruvate + CO2 (R00431, EC 4.1.1.32). Catalysed by phosphoenolpyruvate carboxykinase (GTP): pckG (JMUB5695_04519).
Oxaloacetate <=> Phosphoenolpyruvate. ITP + Oxaloacetate <=> IDP + Phosphoenolpyruvate + CO2 (R00726, EC 4.1.1.32). Catalysed by phosphoenolpyruvate carboxykinase (GTP): pckG.
(S)-Malate <=> Fumarate. (S)-Malate <=> Fumarate + H2O (R01082, EC 4.2.1.2). Catalysed by fumarate hydratase, class II: fumC (JMUB5695_01337).
(S)-Malate <=> Oxaloacetate. (S)-Malate + FAD <=> Oxaloacetate + FADH2 (R01257, EC 1.1.5.4). Catalysed by malate dehydrogenase (quinone): mqo (JMUB5695_03242).
(S)-Lactate => Pyruvate. (S)-Lactate + 2 Ferricytochrome c <=> Pyruvate + 2 Ferrocytochrome c + 2 H+ (R00196, EC 1.1.2.3). Catalysed by L-lactate dehydrogenase (cytochrome): lldD2 (JMUB5695_02437).
(S)-Lactate => Acetate. (S)-Lactate + Oxygen <=> Acetate + CO2 + H2O (R00319, EC 1.13.12.4). Catalysed by lactate 2-monooxygenase: JMUB5695_03279.
Ethanol <=> Acetaldehyde. Ethanol + NADP+ <=> Acetaldehyde + NADPH + H+ (R00746, EC 1.1.1.2). Catalysed by alcohol dehydrogenase (NADP+): adhC (JMUB5695_03421).
Acetaldehyde <=> Acetyl-CoA. Acetaldehyde + CoA + NAD+ <=> Acetyl-CoA + NADH + H+ (R00228, EC 1.2.1.10). Catalysed by acetaldehyde dehydrogenase: mhpF (JMUB5695_00513).
Acetaldehyde <=> Acetate. Acetaldehyde + NAD+ + H2O <=> Acetate + NADH + H+ (R00710, EC 1.2.1.3). Catalysed by aldehyde dehydrogenase (NAD+): JMUB5695_04486, JMUB5695_04590, JMUB5695_04640, aldA_1 (JMUB5695_00604), JMUB5695_00739, JMUB5695_00763, JMUB5695_00811, JMUB5695_00877, JMUB5695_01026, aldA_2 (JMUB5695_01447), JMUB5695_01829, JMUB5695_03530.
Acetaldehyde <=> Acetate. Acetaldehyde + NADP+ + H2O <=> Acetate + NADPH + H+ (R00711, EC 1.2.1.-). Catalysed by aldehyde dehydrogenase: JMUB5695_04232.
Ethanol <=> Acetaldehyde. Ethanol + NAD+ <=> Acetaldehyde + NADH + H+ (R00754, EC 1.1.1.1). Catalysed by alcohol dehydrogenase: JMUB5695_02406, adh (JMUB5695_02766); S-(hydroxymethyl)glutathione dehydrogenase / alcohol dehydrogenase: adhB (JMUB5695_00596), JMUB5695_02108; alcohol dehydrogenase, propanol-preferring: adhA (JMUB5695_02450).
(R)-S-Lactoylglutathione => (R)-Lactate. (R)-S-Lactoylglutathione + H2O <=> Glutathione + (R)-Lactate (R01736, EC 3.1.2.6). Catalysed by hydroxyacylglutathione hydrolase: JMUB5695_02950.
(R)-S-Lactoylglutathione <=> Methylglyoxal. (R)-S-Lactoylglutathione <=> Glutathione + Methylglyoxal (R02530, EC 4.4.1.5). Catalysed by lactoylglutathione lyase: JMUB5695_02062, JMUB5695_02340.

## Compounds on the reference map, across all species
Pyruvate; Acetyl-CoA; Acetate; Oxaloacetate; Succinate; Formate; Thiamin diphosphate; Phosphoenolpyruvate; Malonyl-CoA; Acetaldehyde; Fumarate; (S)-Malate; (S)-Lactate; Acetyl phosphate; (R)-Lactate; Acetoacetyl-CoA; (S)-Lactaldehyde; Ethanol; Methylglyoxal; (R)-Lactaldehyde; (R)-2-Hydroxybutane-1,2,4-tricarboxylate; (R)-2-Ethylmalate; alpha-Isopropylmalate; Acetylenedicarboxylate; (R)-S-Lactoylglutathione; 2-Hydroxyethylenedicarboxylate; 2-(alpha-Hydroxyethyl)thiamine diphosphate; Acetyl adenylate; 2-Propylmalate; Enzyme N6-(lipoyl)lysine; Enzyme N6-(dihydrolipoyl)lysine; [Dihydrolipoyllysine-residue acetyltransferase] S-acetyldihydrolipoyllysine

The pathway described above: Pyruvate metabolism - Mycobacterium heckeshornense
KEGG pathway mhek00620
Class: Metabolism > Carbohydrate metabolism

## Modules complete in this genome
Phosphate acetyltransferase-acetate kinase pathway, acetyl-CoA => acetate (M00579)
Pyruvate oxidation, pyruvate => acetyl-CoA (M00307)

## Related pathways
Glycolysis / Gluconeogenesis; Citrate cycle (TCA cycle); Fatty acid biosynthesis; Alanine, aspartate and glutamate metabolism; Glycine, serine and threonine metabolism; Valine, leucine and isoleucine biosynthesis; Lysine biosynthesis; Glyoxylate and dicarboxylate metabolism; Propanoate metabolism; Butanoate metabolism; Nicotinate and nicotinamide metabolism; Biosynthesis of enediyne antibiotics
